External stimuli response > toxic compounds
Actinidia chinensis, MapMan bin assignment (PLAZA 5.0)

Identifier: 26.7
Parent bin: External stimuli response
Child terms with annotated genes: External stimuli response > toxic compounds > heavy metal (5); External stimuli response > toxic compounds > arsenic (11)

External stimuli response > toxic compounds > heavy metal (5):
- Actinidia05312
- Actinidia12807
- Actinidia18413
- Actinidia20575
- Actinidia26465

External stimuli response > toxic compounds > arsenic (11):
- Actinidia17397
- Actinidia26657
- Actinidia37530
- Actinidia37277
- Actinidia19726
- Actinidia13482
- Actinidia38232
- Actinidia22966
- Actinidia16765
- Actinidia28914
- Actinidia30144
